# Cell wall organisation > cutin and suberin > cuticular lipid formation > omega-hydroxy fatty acyl dehydrogenase

Organism: Punica granatum
Source: MapMan bin assignment (PLAZA 5.0)

Genes assigned to this bin (2):
- PGR031G1537
- PGR102G2855

Identifier: 21.9.1.4
Parent bin: Cell wall organisation > cutin and suberin > cuticular lipid formation
